Transport in Gordonia rhizosphera NBRC 16068
Subsystem of EMBL GEMs Gordonia rhizosphera NBRC 16068, a genome-scale metabolic model of Gordonia rhizosphera NBRC 16068. It holds 77 reactions and 66 genes.
The model file names no subsystems; reactions are grouped by the subsystem or pathway that their identifiers have in BiGG, VMH, KEGG or MetaCyc, so a group may be only a fragment of its pathway.

1. 2 Phosphoglycolate transport inout via proton symport (2PGLYCt6)
   H+ [extracellular space] + 2-Phosphoglycolate [extracellular space] ⇌ 2-Phosphoglycolate [cytosol] + H+ [cytosol]

2. 5 Methylthio D ribose transport inout via proton symport (5MTRt2)
   5-Methylthio-D-ribose [extracellular space] + H+ [extracellular space] ⇌ 5-Methylthio-D-ribose [cytosol] + H+ [cytosol]

3. L arabinitol transport via passive diffusion (ABTt_1)
   L Arabinitol [extracellular space] ⇌ L Arabinitol [cytosol]

4. ACYSBMNt
   Acetyl-cystine-bimane [cytosol] ⇌ Acetyl-cystine-bimane [extracellular space]

5. Adenosine transport in via proton symport (ADNt2)
   Adenosine [extracellular space] + H+ [extracellular space] → Adenosine [cytosol] + H+ [cytosol]
   Genes: WP_006334627.1

6. L-arabinose transport via proton symport (ARBt2r)
   L-Arabinose [extracellular space] + H+ [extracellular space] ⇌ L-Arabinose [cytosol] + H+ [cytosol]
   Genes: WP_006330521.1

7. Beta Alanine transport in via proton symport (BALAt2r)
   Beta-Alanine [extracellular space] + H+ [extracellular space] → Beta-Alanine [cytosol] + H+ [cytosol]
   Genes: WP_006337834.1

8. BMNt
   Bimane [cytosol] ⇌ Bimane [extracellular space]

9. Cadmium transport out via ABC system (CD2abc1), EC 3.6.3.46
   ATP [cytosol] + Cadmium [cytosol] + H2O [cytosol] → ADP [cytosol] + H+ [cytosol] + Phosphate [cytosol] + Cadmium [extracellular space]
   Genes: WP_006333021.1

10. Cadminum transport out via antiport (CD2t4)
   Cadmium [cytosol] + H+ [extracellular space] + Potassium [extracellular space] → H+ [cytosol] + Potassium [cytosol] + Cadmium [extracellular space]
   Genes: WP_006334413.1

11. Choline transport via ABC system (CHLabc)
   ATP [cytosol] + H2O [cytosol] + Choline [extracellular space] → ADP [cytosol] + Choline [cytosol] + H+ [cytosol] + Phosphate [cytosol]
   Genes: WP_006339607.1 and WP_006339608.1

12. Choline sulfate transport in via ABC system (CHOLSabc_1)
   ATP [cytosol] + H2O [cytosol] + Choline sulfate [extracellular space] → ADP [cytosol] + H+ [cytosol] + Phosphate [cytosol] + Choline sulfate [cytosol]

13. Cobalt (Co+2) transport via diffusion (extracellular to cytoplasm) (COBALTt5)
   Co2+ [cytosol] ⇌ Co2+ [extracellular space]
   Genes: WP_006335771.1 or WP_085948725.1

14. L-carnitine transport via ABC system (CRNabc)
   ATP [cytosol] + H2O [cytosol] + L-Carnitine [extracellular space] → ADP [cytosol] + L-Carnitine [cytosol] + H+ [cytosol] + Phosphate [cytosol]
   Genes: WP_006339607.1 and WP_006339608.1

15. Cytosine transport in via proton symport (CSNt2)
   Cytosine [extracellular space] + H+ [extracellular space] → Cytosine [cytosol] + H+ [cytosol]
   Genes: WP_006334627.1

16. Cytidine transport in via proton symport (CYTDt2)
   Cytidine [extracellular space] + H+ [extracellular space] → Cytidine [cytosol] + H+ [cytosol]

17. Diacetyl transport out via proton antiport (DACTt3)
   H+ [extracellular space] + Diacetyl [cytosol] → H+ [cytosol] + Diacetyl [extracellular space]

18. D-alanine transport via proton symport (DALAt2r)
   D-Alanine [extracellular space] + H+ [extracellular space] ⇌ D-Alanine [cytosol] + H+ [cytosol]
   Genes: WP_006338752.1

19. Ethanolamine transport inout via proton symport (ETHAt6)
   Ethanolamine [extracellular space] + H+ [extracellular space] → Ethanolamine [cytosol] + H+ [cytosol]
   Genes: WP_006336153.1

20. Iron (II) transport via ABC system (FE2abc)
   ATP [cytosol] + H2O [cytosol] + Fe2+ [extracellular space] → ADP [cytosol] + Fe2+ [cytosol] + H+ [cytosol] + Phosphate [cytosol]
   Genes: WP_006330210.1 or WP_083877462.1

21. Iron  III  dicitrate transport via ABC system (FEDCabc)
   ATP [cytosol] + H2O [cytosol] + 2 Citrate [extracellular space] + Fe3+ [extracellular space] → ADP [cytosol] + 2 Citrate [cytosol] + Fe3+ [cytosol] + H+ [cytosol] + Phosphate [cytosol]
   Genes: WP_006329084.1 and WP_006334364.1 and WP_006336064.1

22. D-fructose transport via PEP:Pyr PTS (FRUpts)
   Phosphoenolpyruvate [cytosol] + D-Fructose [extracellular space] → D-Fructose 1-phosphate [cytosol] + Pyruvate [cytosol]
   Genes: WP_006329533.1

23. D-fructose transport in via proton symport (periplasm) (FRUt3)
   D-Fructose [periplasm] + H+ [periplasm] → D-Fructose [cytosol] + H+ [cytosol]
   Genes: WP_006339643.1

24. Fumarate reversible transport via symport (FUMt2r)
   Fumarate [extracellular space] + H+ [extracellular space] ⇌ Fumarate [cytosol] + H+ [cytosol]
   Genes: WP_006329867.1

25. D galactose transport in via proton symport (GALt2)
   D-Galactose [extracellular space] + H+ [extracellular space] → D-Galactose [cytosol] + H+ [cytosol]
   Genes: WP_006329502.1 or WP_006330521.1 or WP_006335398.1

26. D-galacturonate transport via proton symport, reversible (GALURt2r)
   D-Galacturonate [extracellular space] + H+ [extracellular space] ⇌ D-Galacturonate [cytosol] + H+ [cytosol]
   Genes: WP_006339613.1 or WP_083877327.1

27. D-glucose transport via ABC system (GLCabc), EC 3.6.3.17
   ATP [cytosol] + H2O [cytosol] + D-Glucose [extracellular space] → ADP [cytosol] + D-Glucose [cytosol] + H+ [cytosol] + Phosphate [cytosol]
   Genes: WP_006336321.1 and WP_006336329.1 and WP_006336331.1

28. D-glucuronate transport via proton symport, reversible (GLCURt2r)
   D-Glucuronate [extracellular space] + H+ [extracellular space] ⇌ D-Glucuronate [cytosol] + H+ [cytosol]
   Genes: WP_006339613.1 or WP_083877327.1

29. L-glutamine transport via ABC system (GLNabc), EC 3.6.3.21
   ATP [cytosol] + H2O [cytosol] + L-Glutamine [extracellular space] → ADP [cytosol] + L-Glutamine [cytosol] + H+ [cytosol] + Phosphate [cytosol]
   Genes: WP_006331273.1 and WP_006335959.1 and WP_006335960.1 and WP_085948723.1

30. L-glutamate transport via ABC system (GLUabc), EC 3.6.3.21
   ATP [cytosol] + H2O [cytosol] + L-Glutamate [extracellular space] → ADP [cytosol] + L-Glutamate [cytosol] + H+ [cytosol] + Phosphate [cytosol]
   Genes: WP_006336201.1 and WP_040532657.1

31. Glycine betaine transport via ABC system (GLYBabc)
   ATP [cytosol] + H2O [cytosol] + Glycine betaine [extracellular space] → ADP [cytosol] + Glycine betaine [cytosol] + H+ [cytosol] + Phosphate [cytosol]
   Genes: WP_006339607.1 and WP_006339608.1

32. Glycine betaine transport via proton symport, reversible (GLYBt2r)
   Glycine betaine [extracellular space] + H+ [extracellular space] ⇌ Glycine betaine [cytosol] + H+ [cytosol]
   Genes: WP_006334479.1 or WP_006338534.1

33. Hexadecanoate transport via proton symport (HDCAt2pp)
   H+ [periplasm] + Hexadecanoate (n-C16:0) [periplasm] → H+ [cytosol] + Hexadecanoate (n-C16:0) [cytosol]
   Genes: WP_006334700.1

34. Hexanesulfonate transport via ABC system (HEXSabc)
   ATP [cytosol] + H2O [cytosol] + Hexanesulfonate [extracellular space] → ADP [cytosol] + H+ [cytosol] + Phosphate [cytosol] + Hexanesulfonate [cytosol]

35. L histidine reversible transport via proton symport (HISt2r)
   H+ [extracellular space] + L-Histidine [extracellular space] ⇌ H+ [cytosol] + L-Histidine [cytosol]
   Genes: WP_006329115.1

36. Indoleacetaldehyde transport  extracellular (ID3ACALDt)
   Indole 3 acetaldehyde [cytosol] ⇌ Indole 3 acetaldehyde [extracellular space]

37. Inosine transport in via proton symport (INSt2)
   H+ [extracellular space] + Inosine [extracellular space] → H+ [cytosol] + Inosine [cytosol]
   Genes: WP_006334627.1

38. Inositol transport in via proton symport (INSTt2)
   H+ [extracellular space] + Myo-Inositol [extracellular space] ⇌ H+ [cytosol] + Myo-Inositol [cytosol]
   Genes: WP_006337739.1

39. Potassium transport via uniport (facilitated diffusion) (Kt1)
   Potassium [extracellular space] → Potassium [cytosol]
   Genes: WP_006336230.1

40. Lactose transport via PEP:Pyr PTS (LACpts)
   Phosphoenolpyruvate [cytosol] + Lactose [extracellular space] → Pyruvate [cytosol] + Lactose-6-phosphate [cytosol]

41. L LACt3 (L_LACt3)
   L-Lactate [cytosol] + H+ [extracellular space] → H+ [cytosol] + L-Lactate [extracellular space]
   Genes: WP_006332325.1

42. Malate HNa lactate antiporter (MALt10)
   L-Lactate [cytosol] + Sodium [cytosol] + 2 H+ [extracellular space] + L-Malate [extracellular space] → 2 H+ [cytosol] + L-Malate [cytosol] + L-Lactate [extracellular space] + Sodium [extracellular space]
   Genes: WP_006331182.1

43. L malate reversible transport via proton symport (MALt2r)
   H+ [extracellular space] + L-Malate [extracellular space] ⇌ H+ [cytosol] + L-Malate [cytosol]
   Genes: WP_006329867.1

44. Maltose transport via ABC system (MALTabc), EC 3.6.3.19
   ATP [cytosol] + H2O [cytosol] + Maltose [extracellular space] → ADP [cytosol] + H+ [cytosol] + Maltose [cytosol] + Phosphate [cytosol]
   Genes: WP_006336321.1 and WP_006336329.1 and WP_006336331.1

45. MALTHPabc
   ATP [cytosol] + H2O [cytosol] + Maltoheptaose [extracellular space] → ADP [cytosol] + H+ [cytosol] + Maltoheptaose [cytosol] + Phosphate [cytosol]
   Genes: WP_006336321.1 and WP_006336329.1 and WP_006336331.1

46. Magnesium transport in/out via permease (no H+) (MGt5)
   Magnesium [extracellular space] → Magnesium [cytosol]
   Genes: WP_006335771.1 or WP_006336318.1 or WP_085948725.1

47. Manganese transport in via proton symport (MNt2)
   H+ [extracellular space] + Mn2+ [extracellular space] → H+ [cytosol] + Mn2+ [cytosol]
   Genes: WP_006329676.1

48. Molybdate transport via ABC system (MOBDabc), EC 3.6.3.29
   ATP [cytosol] + H2O [cytosol] + Molybdate [extracellular space] → ADP [cytosol] + H+ [cytosol] + Molybdate [cytosol] + Phosphate [cytosol]

49. Sodium proton antiporter (H:NA is 2) (NAt3_2)
   Sodium [cytosol] + 2 H+ [extracellular space] → 2 H+ [cytosol] + Sodium [extracellular space]
   Genes: WP_006338753.1

50. Nickel transport via ABC system (NIabc), EC 3.6.3.24
   ATP [cytosol] + H2O [cytosol] + Nickel [extracellular space] → ADP [cytosol] + H+ [cytosol] + Nickel [cytosol] + Phosphate [cytosol]
   Genes: WP_006332998.1

51. Nitrite transport in via proton symport, reversible (NO2t2r)
   H+ [extracellular space] + Nitrite [extracellular space] ⇌ H+ [cytosol] + Nitrite [cytosol]
   Genes: WP_006334550.1

52. O-antigen unit (O5) translocase (OAO5t3pp)
   H+ [periplasm] + Undecaprenyl diphosphate galactose-rhamnose-mannose-abequose-acetyl [cytosol] → H+ [cytosol] + Undecaprenyl diphosphate galactose-rhamnose-mannose-abequose-acetyl [periplasm]

53. O-antigen unit (O5) translocase (OAO5t3ex)
   Undecaprenyl diphosphate galactose-rhamnose-mannose-abequose-acetyl [periplasm] → Undecaprenyl diphosphate galactose-rhamnose-mannose-abequose-acetyl [extracellular space]

54. Phosphate transport via ABC system (PIabc), EC 3.6.3.27
   ATP [cytosol] + H2O [cytosol] + Phosphate [extracellular space] → ADP [cytosol] + H+ [cytosol] + 2 Phosphate [cytosol]
   Genes: WP_006337554.1

55. L-proline transport via ABC system (PROabc)
   ATP [cytosol] + H2O [cytosol] + L-Proline [extracellular space] → ADP [cytosol] + H+ [cytosol] + Phosphate [cytosol] + L-Proline [cytosol]
   Genes: WP_006339607.1 and WP_006339608.1

56. D-ribose transport via ABC system (RIBabc), EC 3.6.3.17
   ATP [cytosol] + H2O [cytosol] + D-Ribose [extracellular space] → ADP [cytosol] + H+ [cytosol] + Phosphate [cytosol] + D-Ribose [cytosol]
   Genes: WP_006336321.1 and WP_006336329.1 and WP_006336331.1

57. SKMt2
   H+ [extracellular space] + Shikimate [extracellular space] ⇌ H+ [cytosol] + Shikimate [cytosol]
   Genes: WP_006333780.1

58. Sulfate transport in via proton symport (SO4t2)
   H+ [extracellular space] + Sulfate [extracellular space] → H+ [cytosol] + Sulfate [cytosol]
   Genes: WP_006331445.1 or WP_006334092.1 or WP_006336922.1

59. Sulfur diffusion (St)
   Sulfur [extracellular space] ⇌ Sulfur [cytosol]
   Genes: none (spontaneous)

60. Sulfate transport via ABC system (SULabc), EC 3.6.3.25
   ATP [cytosol] + H2O [cytosol] + Sulfate [extracellular space] → ADP [cytosol] + H+ [cytosol] + Phosphate [cytosol] + Sulfate [cytosol]
   Genes: WP_006335043.1 or (WP_006332586.1 and WP_006332587.1 and WP_006332589.1 and WP_083877253.1)

61. Taurine transport via ABC system (TAURabc), EC 3.6.3.36
   ATP [cytosol] + H2O [cytosol] + Taurine [extracellular space] → ADP [cytosol] + H+ [cytosol] + Phosphate [cytosol] + Taurine [cytosol]

62. L threonine reversible transport via proton symport (THRt2r)
   H+ [extracellular space] + L-Threonine [extracellular space] ⇌ H+ [cytosol] + L-Threonine [cytosol]
   Genes: WP_006330661.1

63. Trehalose  transport via ABC system (TREabc)
   ATP [cytosol] + H2O [cytosol] + Trehalose [extracellular space] → ADP [cytosol] + H+ [cytosol] + Phosphate [cytosol] + Trehalose [cytosol]
   Genes: WP_006336321.1 and WP_006336329.1 and WP_006336331.1

64. Thiosulfate transport via ABC system (TSULabc), EC 3.6.3.25
   ATP [cytosol] + H2O [cytosol] + Thiosulfate [extracellular space] → ADP [cytosol] + H+ [cytosol] + Phosphate [cytosol] + Thiosulfate [cytosol]
   Genes: WP_006335043.1 or (WP_006332586.1 and WP_006332587.1 and WP_006332589.1 and WP_083877253.1)

65. Uracil transport in via proton symport (URAt2)
   H+ [extracellular space] + Uracil [extracellular space] → H+ [cytosol] + Uracil [cytosol]
   Genes: WP_006329315.1

66. Urate permease (URATEt_1)
   H+ [extracellular space] + Urate [extracellular space] ⇌ H+ [cytosol] + Urate [cytosol]
   Genes: WP_006329693.1 or WP_006337691.1

67. Xanthine transport in via proton symport (XANt2)
   H+ [extracellular space] + Xanthine [extracellular space] → H+ [cytosol] + Xanthine [cytosol]
   Genes: WP_006337691.1

68. D-xylose transport via ABC system (XYLabc)
   ATP [cytosol] + H2O [cytosol] + D-Xylose [extracellular space] → ADP [cytosol] + H+ [cytosol] + Phosphate [cytosol] + D-Xylose [cytosol]
   Genes: (WP_006334644.1 and WP_006337712.1 and WP_006338159.1) or (WP_006336321.1 and WP_006336329.1 and WP_006336331.1)

69. D-xylose transport in via proton symport (XYLt2)
   H+ [extracellular space] + D-Xylose [extracellular space] → H+ [cytosol] + D-Xylose [cytosol]
   Genes: WP_006330521.1

70. Calcium efflux  via ABC system (CA2abc1), EC 3.6.3, 3.6.3.8
   ATP [cytosol] + Calcium [cytosol] + H2O [cytosol] → ADP [cytosol] + H+ [cytosol] + Phosphate [cytosol] + Calcium [extracellular space]
   Genes: WP_083877344.1

71. Citrate transport in via Ca complex (CITt14)
   Calcium [extracellular space] + Citrate [extracellular space] + H+ [extracellular space] → Calcium [cytosol] + Citrate [cytosol] + H+ [cytosol]
   Genes: WP_006332933.1

72. Citrate transport in via Zn complex (CITt15)
   Citrate [extracellular space] + H+ [extracellular space] + Zinc [extracellular space] → Citrate [cytosol] + H+ [cytosol] + Zinc [cytosol]

73. Zinc transport out via antiport (ZN2t4)
   Zinc [cytosol] + H+ [extracellular space] + Potassium [extracellular space] → H+ [cytosol] + Potassium [cytosol] + Zinc [extracellular space]
   Genes: WP_006334413.1

74. Copper transport via ABC system (Cuabc), EC 3.6.3.4
   ATP [cytosol] + H2O [cytosol] + Cu2+ [extracellular space] → ADP [cytosol] + Cu2+ [cytosol] + H+ [cytosol] + Phosphate [cytosol]
   Genes: WP_083877213.1

75. Copper export via ATPase (Cut1), EC 3.6.3.4
   ATP [cytosol] + Cu2+ [cytosol] + H2O [cytosol] → ADP [cytosol] + H+ [cytosol] + Phosphate [cytosol] + Cu2+ [extracellular space]
   Genes: WP_040532185.1 or WP_083877213.1

76. Formate transport in via proton symport (FORt2)
   Formate [extracellular space] + H+ [extracellular space] → Formate [cytosol] + H+ [cytosol]
   Genes: WP_006334550.1

77. Formate transport out via proton antiport (FORt3)
   Formate [cytosol] + H+ [extracellular space] → H+ [cytosol] + Formate [extracellular space]
   Genes: WP_006334550.1

Genes: WP_006334627.1, WP_006330521.1, WP_006337834.1, WP_083877344.1, WP_006333021.1, WP_006334413.1, WP_006339607.1, WP_006339608.1, WP_006332933.1, WP_006335771.1, WP_085948725.1, WP_083877213.1, WP_040532185.1, WP_006338752.1, WP_006336153.1, WP_006330210.1, WP_083877462.1, WP_006329084.1, WP_006334364.1, WP_006336064.1, WP_006334550.1, WP_006329533.1, WP_006339643.1, WP_006329867.1, WP_006329502.1, WP_006335398.1, WP_006339613.1, WP_083877327.1, WP_006336321.1, WP_006336329.1, WP_006336331.1, WP_006331273.1, WP_006335959.1, WP_006335960.1, WP_085948723.1, WP_006336201.1, WP_040532657.1, WP_006334479.1, WP_006338534.1, WP_006334700.1, WP_006329115.1, WP_006337739.1, WP_006336230.1, WP_006332325.1, WP_006331182.1, WP_006336318.1, WP_006329676.1, WP_006338753.1, WP_006332998.1, WP_006337554.1, WP_006333780.1, WP_006331445.1, WP_006334092.1, WP_006336922.1, WP_006335043.1, WP_006332586.1, WP_006332587.1, WP_006332589.1, WP_083877253.1, WP_006330661.1, WP_006329315.1, WP_006329693.1, WP_006337691.1, WP_006334644.1, WP_006337712.1, WP_006338159.1